Fatty acid beta-oxidation in Salinicoccus sediminis

Class: Lipid metabolism. Proteins placed by automatic annotation (unreviewed entries).

Member: 3-hydroxyacyl-CoA dehydrogenase (EC 1.1.1.35). Genes: WN59_03265 (A0A0M2SNQ2)
  a (3S)-3-hydroxyacyl-CoA + NAD(+) = a 3-oxoacyl-CoA + NADH + H(+) [RHEA:22432]
